Glutamine biosynthesis in Methanofervidicoccus A16

Genome GCF_003351865.1 (Euryarchaeota); 4 of 6 orthologous groups present.

- GlnA, Glutamine synthetase (COG0174; EC 6.3.1.2): CFE53_RS04675 (WP_148120708.1, 449 aa)
  L-glutamate + NH4(+) + ATP = L-glutamine + ADP + phosphate + H(+)
- GltB1, Glutamate synthase domain 1 (COG0067; EC 1.4.1.13): CFE53_RS06315 (WP_148120999.1, 360 aa)
  2 L-glutamate + NADP(+) = L-glutamine + 2-oxoglutarate + NADPH + H(+)
- GltB2, Glutamate synthase domain 2 (COG0069; EC 1.4.1.13): CFE53_RS06310 (WP_148120998.1, 510 aa)
  2 L-glutamate + NADP(+) = L-glutamine + 2-oxoglutarate + NADPH + H(+)
- GltB3, Glutamate synthase domain 3 (COG0070; EC 1.4.1.13): CFE53_RS06305 (WP_148120997.1, 261 aa)
  2 L-glutamate + NADP(+) = L-glutamine + 2-oxoglutarate + NADPH + H(+)
Not found in this genome: GdhA (COG0334), GltD (COG0493)
